Organism: Acer truncatum
Source: MapMan bin assignment (PLAZA 5.0)

Genes assigned to this bin (2):
- Atru.chr3.3635
- Atru.BG.119.p

MapMan bin: Secondary metabolism > terpenoids > methylerythritol phosphate (MEP) pathway > 4-hydroxy-3-methylbut-2-enyl diphosphate synthase
Identifier: 9.1.2.7
Parent bin: Secondary metabolism > terpenoids > methylerythritol phosphate (MEP) pathway
